Pyridoxal 5'-phosphate salvage in Amycolatopsis vastitatis

Class: Cofactor metabolism. Proteins placed by automatic annotation (unreviewed entries).

Sub-pathway: pyridoxal 5'-phosphate from pyridoxine 5'-phosphate
Step 1 of 1: pyridoxal 5'-phosphate synthase (EC 1.4.3.5). Genes: pdxH (CF165_24580, A0A229T3Z3)
  pyridoxine 5'-phosphate + O2 = pyridoxal 5'-phosphate + H2O2 [RHEA:15149]
  pyridoxamine 5'-phosphate + O2 + H2O = pyridoxal 5'-phosphate + H2O2 + NH4(+) [RHEA:15817]
